2-deoxy-D-ribose 1-phosphate degradation in Halomicrobium zhouii

Class: Carbohydrate degradation. Proteins placed by automatic annotation (unreviewed entries).

Sub-pathway: D-glyceraldehyde 3-phosphate and acetaldehyde from 2-deoxy-alpha-D-ribose 1-phosphate
Step 2 of 2: deoxyribose-phosphate aldolase (EC 4.1.2.4). Genes: deoC (SAMN05216559_1251, A0A1I6KPZ1)
  2-deoxy-D-ribose 5-phosphate = D-glyceraldehyde 3-phosphate + acetaldehyde [RHEA:12821]
